Organism: Homo sapiens
Evidence: text mining, prediction, high-throughput screens or automatic expansion of pathway diagrams; not curated as such by hand

Text-mined or predicted regulation:
- POU2F2 (POU domain, class 2, transcription factor 2) induces transcription of [this gene product] [ExTRI; PMID 17314196, 8129727, 8672399]
- FOSB+JUN complex induces transcription of [this gene product] [ExTRI; PMID 8577772]
- FOSB+JUNB complex induces transcription of [this gene product] [ExTRI; PMID 8577772]
- FOSB+JUND complex induces transcription of [this gene product] [ExTRI; PMID 8577772]
- FOSL1+JUN complex induces transcription of [this gene product] [ExTRI; PMID 8577772]
- FOSL1+JUNB complex induces transcription of [this gene product] [ExTRI; PMID 8577772]
- FOSL1+JUND complex induces transcription of [this gene product] [ExTRI; PMID 8577772]
- FOSL2+JUN complex induces transcription of [this gene product] [ExTRI; PMID 8577772]
- FOSL2+JUNB complex induces transcription of [this gene product] [ExTRI; PMID 8577772]
- FOSL2+JUND complex induces transcription of [this gene product] [ExTRI; PMID 8577772]
- FOS+JUN complex induces transcription of [this gene product] [ExTRI; PMID 8577772]
- FOS+JUNB complex induces transcription of [this gene product] [ExTRI; PMID 8577772]
- FOS+JUND complex induces transcription of [this gene product] [ExTRI; PMID 8577772]
- JUN complex induces transcription of [this gene product] [ExTRI; PMID 8577772]
- JUNB complex induces transcription of [this gene product] [ExTRI; PMID 8577772]
- JUNB+JUND complex induces transcription of [this gene product] [ExTRI; PMID 8577772]
- JUND complex induces transcription of [this gene product] [ExTRI; PMID 8577772]
- JUN+JUNB complex induces transcription of [this gene product] [ExTRI; PMID 8577772]
- JUN+JUND complex induces transcription of [this gene product] [ExTRI; PMID 8577772]
- PAX5 (Paired box protein Pax-5) induces transcription of [this gene product] [ExTRI; PMID 2107075]
- Transcription factors without a cited paper, each regulates transcription of [this gene product]: BRF2, HNF1B, SNAPC4 [ReMap, DoRothEA confidence D]; CEBPA, CTCF, EGR1, ESR1, FOXA1, HNF4A, PRDM14, STAT1, TP53 [PAZAR, DoRothEA confidence D]

Target: SLC22A2
Identifier: O15244
Protein name: Solute carrier family 22 member 2